# alpha-Linolenic acid metabolism - Montipora capricornis (leaf plate montipora)
KEGG pathway mcaz00592
Organism: Montipora capricornis (leaf plate montipora) (Eukaryotes > Animals > other Eumetazoa > Cnidarians)
Genes are placed on KEGG's reference pathway by orthology. The organism may not use every step.
Only part of this genome's gene assignments is listed here.
Class: Metabolism > Lipid metabolism

## Reactions
- OPC8-CoA => trans-2-Enoyl-OPC8-CoA. OPC8-CoA + FAD <=> trans-2-Enoyl-OPC8-CoA + FADH2 (R07888, EC 1.3.3.6). Catalysed by acyl-CoA oxidase: 138033772, 138039077, 138047066.
- OPC6-CoA => trans-2-Enoyl-OPC6-CoA. OPC6-CoA + FAD <=> trans-2-Enoyl-OPC6-CoA + FADH2 (R07892, EC 1.3.3.6). Catalysed by acyl-CoA oxidase: 138033772, 138039077, 138047066.
- OPC4-CoA => trans-2-Enoyl-OPC4-CoA. OPC4-CoA + FAD <=> trans-2-Enoyl-OPC4-CoA + FADH2 (R07896, EC 1.3.3.6). Catalysed by acyl-CoA oxidase: 138033772, 138039077, 138047066.
- Phosphatidylcholine => (9Z,12Z,15Z)-Octadecatrienoic acid. Phosphatidylcholine + H2O <=> 1-Acyl-sn-glycero-3-phosphocholine + (9Z,12Z,15Z)-Octadecatrienoic acid (R07859, EC 3.1.1.4). Catalysed by secretory phospholipase A2: 138018436, 138021417, 138021418, 138029850, 138038117, 138041153, 138041154, 138041155, 138041199, 138042326, 138042329; cytosolic phospholipase A2: 138045122, 138060814; calcium-independent phospholipase A2: 138015748.
